A KEGG organism pathway
Organism: Marinobacter similis (Prokaryotes > Bacteria > other Gammaproteobacteria > Marinobacter)
Derived from the reference map by orthology, which does not show that the pathway is active here.

Reactions:
L-Tyrosine <=> 3-(4-Hydroxyphenyl)pyruvate. L-Tyrosine + 2-Oxoglutarate <=> 3-(4-Hydroxyphenyl)pyruvate + L-Glutamate (R00734, EC 2.6.1.9). Catalysed by histidinol-phosphate aminotransferase: AU14_12400.
Succinate semialdehyde => Succinate. Succinate semialdehyde + NAD+ + H2O <=> Succinate + NADH + H+ (R00713, EC 1.2.1.16). Catalysed by succinate-semialdehyde dehydrogenase / glutarate-semialdehyde dehydrogenase: gabD (AU14_07910).
Succinate semialdehyde => Succinate. Succinate semialdehyde + NADP+ + H2O <=> Succinate + NADPH + H+ (R00714, EC 1.2.1.16, 1.2.1.79). Catalysed by succinate-semialdehyde dehydrogenase / glutarate-semialdehyde dehydrogenase: gabD.

Name of this pathway: Tyrosine metabolism - Marinobacter similis
KEGG pathway msx00350
Class: Metabolism > Amino acid metabolism
